Organism: Calamus simplicifolius
Source: MapMan bin assignment (PLAZA 5.0)

Genes assigned to this bin (3):
- CALSI_Maker00011958
- CALSI_Maker00041512
- CALSI_Maker00042521

MapMan bin: RNA processing > pre-mRNA splicing > spliceosome-associated non-snRNP MOS4-associated complex (MAC) > recruitment to spliceosome > arginine methyltransferase (PRMT5/CAU1)
Identifier: 16.2.5.3.1
Parent bin: RNA processing > pre-mRNA splicing > spliceosome-associated non-snRNP MOS4-associated complex (MAC) > recruitment to spliceosome
